Pathway: Longevity regulating pathway - multiple species - Nanorana parkeri (Xizang Plateau frog)
KEGG pathway npr04213
Organism: Nanorana parkeri (Xizang Plateau frog) (Eukaryotes > Animals > Amphibians > Anura)
Projected from a reference pathway through KEGG orthologs, so not all of it need apply to this organism.
Class: Organismal Systems > Aging

Interactions and regulation (reference wiring, genes placed by orthology)
  Key: -> activation, -| inhibition, => induced expression, =| repressed expression, --- binding, -+- dissociation, ..> indirect effect, -/- lost interaction, ... state change.
  INS -> INSR
  INSR -> IRS1 group (IRS1, IRS2, 108800291 [IRS1], 108788816 [IRS2])
  IRS1 group -> PIK3CA group (PIK3CA, PIK3CB, PIK3CD, PIK3R2, PIK3R1, 108802963 [PIK3R1_2_3])
  PIK3CA group -> Phosphatidylinositol-3,4,5-trisphosphate
  Phosphatidylinositol-3,4,5-trisphosphate -> AKT1/AKT2
  AKT1/AKT2 -> ADCY1 group (ADCY1, ADCY3, ADCY4, ADCY7, ADCY8, ADCY9, 108801019 [ADCY5], 108802250 [ADCY6])
  AKT1/AKT2 -| FOXO1/FOXO3 (phosphorylation)
  AKT1/AKT2 -> RPTOR/AKT1S1/108796319 [MTOR] (phosphorylation)
  AKT1/AKT2 -> PRKAA2 group (PRKAA2, PRKAA1, PRKAB1, PRKAG2, PRKAG3, PRKAG1) (indirect effect)
  ADCY1 group -> 3',5'-Cyclic AMP
  3',5'-Cyclic AMP -> PRKACB/108790539 [PKA]
  PRKACB/108790539 [PKA] -| FOXO1/FOXO3 (phosphorylation)
  FOXO1/FOXO3 => SOD2; 108799465 [katE]/108799466 [katE]/108799470 [katE]; ATG5
  PRKAA2 group -| RPTOR/AKT1S1/108796319 [MTOR]
  RPTOR/AKT1S1/108796319 [MTOR] -> RPS6KB1/108796234 [RPS6KB] (phosphorylation)
  IGF1 -> IGF1R
  IGF1R -> HRAS group (HRAS, KRAS, NRAS, 108803002 [KRAS])
  HRAS group -> PIK3CA group
  INS/IGF1 -> IGF1R
  IGF1R -> IRS1/108800291 [IRS1]; PIK3CA group
  IRS1/108800291 [IRS1] -> PIK3CA group
  AKT1/AKT2 -| FOXO3 (phosphorylation)
  AKT1/AKT2 -> RPTOR/108796319 [MTOR] (phosphorylation)
  FOXO3 => SOD2/SOD1; HSPA8 group (HSPA8, CRYAB, HSPB6, 108785545 [HSPA1_6_8], 108790401 [HSPA1_6_8], 108797196 [HSPA1_6_8])
  RPTOR/108796319 [MTOR] -> RPS6KB1/108796234 [RPS6KB] (phosphorylation)
  RPTOR/108796319 [MTOR] -| EIF4EBP2
  EIF4EBP2 => SOD2/SOD1; HSPA8 group
  SIRT1 -> FOXO1/FOXO3
  PRKAA2 group -| RPTOR/108796319 [MTOR]
  HDAC2/HDAC1 -| SIRT1 (indirect effect)
  INSR -> IRS1/108800291 [IRS1]; PIK3CA/PIK3CB/PIK3CD
  IRS1/108800291 [IRS1] -> PIK3CA/PIK3CB/PIK3CD
  PIK3CA/PIK3CB/PIK3CD -> Phosphatidylinositol-3,4,5-trisphosphate
  RPS6KB1/108796234 [RPS6KB] -| FOXA2/108784138 [FOXA2]
  FOXA2/108784138 [FOXA2] => SOD2; 108799465 [katE]/108799466 [katE]/108799470 [katE]
  FOXO3 => SOD2; 108799465 [katE]/108799466 [katE]/108799470 [katE]
  SIRT1 -> FOXO3

Genes
  PIK3CA (108785765): phosphatidylinositol 4,5-bisphosphate 3-kinase catalytic subunit alpha isoform [K00922; EC 2.7.1.153]
  PIK3CB (108796670): phosphatidylinositol 4,5-bisphosphate 3-kinase catalytic subunit beta isoform isoform X1 [K00922; EC 2.7.1.153]
  PIK3CD (108798423): phosphatidylinositol 4,5-bisphosphate 3-kinase catalytic subunit delta isoform [K00922; EC 2.7.1.153]
  PIK3R2 (108789013): phosphatidylinositol 3-kinase regulatory subunit beta [K02649]
  PIK3R1 (108797628): phosphatidylinositol 3-kinase regulatory subunit alpha isoform X1 [K02649]
  108802963: phosphoinositide-3-kinase regulatory subunit alpha/beta/delta [K02649]
  HRAS (108786689): GTPase HRas [K02833]
  108785545: heat shock cognate 71 kDa protein-like [K03283]
  108790401: heat shock 70 kDa protein isoform X1 [K03283]
  HSPA8 (108790588): heat shock cognate 71 kDa protein [K03283]
  108797196: heat shock 70 kDa protein-like [K03283]
  CLPB (108802256): ATP-dependent Clp protease ATP-binding subunit ClpB [K03695]
  108799465: catalase-like [K03781; EC 1.11.1.6]
  108799466: catalase-like [K03781; EC 1.11.1.6]
  108799470: catalase [K03781; EC 1.11.1.6]
  PRKACB (108784350): cAMP-dependent protein kinase catalytic subunit beta isoform X1 [K04345; EC 2.7.11.11]
  108790539: protein kinase A [K04345; EC 2.7.11.11]
  AKT1 (108787157): RAC-alpha serine/threonine-protein kinase [K04456; EC 2.7.11.1]
  AKT2 (108794095): RAC-beta serine/threonine-protein kinase [K04456; EC 2.7.11.1]
  INS (108792002): insulin [K04526]
  INSR (108785893): insulin receptor [K04527; EC 2.7.10.1]
  SOD2 (108794551): superoxide dismutase, Fe-Mn family [K04564; EC 1.15.1.1]
  SOD1 (108791100): superoxide dismutase, Cu-Zn family [K04565; EC 1.15.1.1]
  108796234: ribosomal protein S6 kinase beta [K04688; EC 2.7.11.1]
  RPS6KB1 (108798072): ribosomal protein S6 kinase beta-1 isoform X1 [K04688; EC 2.7.11.1]
  IGF1R (108787513): insulin-like growth factor 1 receptor [K05087; EC 2.7.10.1]
  IGF1 (108789614): insulin-like growth factor I [K05459]
  HDAC2 (108789383): histone deacetylase 2 isoform X1 [K06067; EC 3.5.1.98]
  HDAC1 (108795331): histone deacetylase 1 [K06067; EC 3.5.1.98]
  IRS2 (108787450): insulin receptor substrate 2 [K07187]
  108788816: insulin receptor substrate 2 [K07187]
  PRKAA2 (108788157): 5'-AMP-activated protein kinase catalytic subunit alpha-2 isoform X1 [K07198; EC 2.7.11.31]
  PRKAA1 (108790816): 5'-AMP-activated protein kinase catalytic subunit alpha-1 [K07198; EC 2.7.11.31]
  PRKAB1 (108800403): 5'-AMP-activated protein kinase, regulatory beta subunit [K07199]
  PRKAG2 (108784340): 5'-AMP-activated protein kinase, regulatory gamma subunit [K07200]
  PRKAG3 (108785778): 5'-AMP-activated protein kinase, regulatory gamma subunit [K07200]
  PRKAG1 (108791397): 5'-AMP-activated protein kinase, regulatory gamma subunit [K07200]
  FOXO1 (108787037): forkhead box protein O1 [K07201]
  108796319: serine/threonine-protein kinase mTOR [K07203; EC 2.7.11.1]
  RPTOR (108795291): regulatory-associated protein of mTOR [K07204]
  KRAS (108797553): GTPase KRas isoform X1 [K07827]
  108803002: GTPase HRas-like [K07827]
  NRAS (108799544): GTPase NRas [K07828]
  108784138: forkhead box protein A4-like [K08035]
  FOXA2 (108804768): hepatocyte nuclear factor 3-beta [K08035]
  ADCY1 (108796974): adenylate cyclase type 1 [K08041; EC 4.6.1.1]
  ADCY3 (108795542): adenylate cyclase type 3 [K08043; EC 4.6.1.1]
  ADCY4 (108788450): adenylate cyclase type 4 [K08044; EC 4.6.1.1]
  108801019: adenylate cyclase type 5-like [K08045; EC 4.6.1.1]
  108802250: adenylate cyclase type 6-like [K08046; EC 4.6.1.1]
  ADCY7 (108794932): adenylate cyclase type 7 [K08047; EC 4.6.1.1]
  ADCY8 (108788952): adenylate cyclase type 8 isoform X1 [K08048; EC 4.6.1.1]
  ADCY9 (108790811): adenylate cyclase type 9 [K08049; EC 4.6.1.1]
  ATG5 (108784657): autophagy protein 5 [K08339]
  FOXO3 (108792872): forkhead box protein O3 [K09408]
  CRYAB (108793089): alpha-crystallin B chain [K09542]
  HSPB6 (108800002): heat shock protein beta-6 [K09542]
  SIRT1 (108801625): NAD-dependent protein deacetylase sirtuin-1 [K11411; EC 2.3.1.286]
  IRS1 (108796838): insulin receptor substrate 1 isoform X1 [K16172]
  108800291: insulin receptor substrate 1 [K16172]
  AKT1S1 (108792627): proline-rich AKT1 substrate 1 [K16184]
  EIF4EBP2 (108793947): eukaryotic translation initiation factor 4E binding protein 2 [K18644]
